Organism: Candidatus Termititenax aidoneus. Proteins placed by automatic annotation (unreviewed entries).

Sub-pathway: chorismate from D-erythrose 4-phosphate and phosphoenolpyruvate
Step 2 of 7: 3-dehydroquinate synthase (EC 4.2.3.4). Genes: aroB (NO1_0156, A0A388T8H0)
  7-phospho-2-dehydro-3-deoxy-D-arabino-heptonate = 3-dehydroquinate + phosphate [RHEA:21968]
Step 3 of 7: 3-dehydroquinate dehydratase (EC 4.2.1.10). Genes: yqhS (NO1_0155, A0A388TAE9)
  3-dehydroquinate = 3-dehydroshikimate + H2O [RHEA:21096]
Step 4 of 7: shikimate dehydrogenase (NADP(+)) (EC 1.1.1.25). Genes: aroE (NO1_0864, A0A388TAY9)
  shikimate + NADP(+) = 3-dehydroshikimate + NADPH + H(+) [RHEA:17737]
Step 5 of 7: shikimate kinase (EC 2.7.1.71). Genes: aroK (NO1_0157, A0A388T7P3)
  shikimate + ATP = 3-phosphoshikimate + ADP + H(+) [RHEA:13121]
Step 6 of 7: 3-phosphoshikimate 1-carboxyvinyltransferase (EC 2.5.1.19). Genes: aroA (NO1_1088, A0A388TAN1)
  3-phosphoshikimate + phosphoenolpyruvate = 5-O-(1-carboxyvinyl)-3-phosphoshikimate + phosphate [RHEA:21256]

Not placed at a step:
Other members. Genes: aroC (NO1_1920, A0A388TE85)

Pathway: chorismate biosynthesis (metabolic intermediate biosynthesis) in Candidatus Termititenax aidoneus.
